Organism: Fimbriiglobus ruber. Proteins placed by automatic annotation (unreviewed entries).

Sub-pathway: IMP from 5-formamido-1-(5-phospho-D-ribosyl)imidazole-4-carboxamide
Step 1 of 1: IMP cyclohydrolase (EC 3.5.4.10); phosphoribosylaminoimidazolecarboxamide formyltransferase (EC 2.1.2.3). Genes: purH (FRUB_07569, A0A225DMJ7)
  IMP + H2O = 5-formamido-1-(5-phospho-D-ribosyl)imidazole-4-carboxamide [RHEA:18445]
  (6R)-10-formyltetrahydrofolate + 5-amino-1-(5-phospho-beta-D-ribosyl)imidazole-4-carboxamide = 5-formamido-1-(5-phospho-D-ribosyl)imidazole-4-carboxamide + (6S)-5,6,7,8-tetrahydrofolate [RHEA:22192]

Sub-pathway: N(1)-(5-phospho-D-ribosyl)glycinamide from 5-phospho-alpha-D-ribose 1-diphosphate
Step 1 of 2: amidophosphoribosyltransferase (EC 2.4.2.14). Genes: purF (FRUB_07764, A0A225DG73)
  5-phospho-beta-D-ribosylamine + L-glutamate + diphosphate = 5-phospho-alpha-D-ribose 1-diphosphate + L-glutamine + H2O [RHEA:14905]
Step 2 of 2: phosphoribosylamine--glycine ligase (EC 6.3.4.13). Genes: purD (FRUB_09673, A0A225CZS4)
  5-phospho-beta-D-ribosylamine + glycine + ATP = N(1)-(5-phospho-beta-D-ribosyl)glycinamide + ADP + phosphate + H(+) [RHEA:17453]

Sub-pathway: N(2)-formyl-N(1)-(5-phospho-D-ribosyl)glycinamide from N(1)-(5-phospho-D-ribosyl)glycinamide (10-formyl THF route)
Step 1 of 1: phosphoribosylglycinamide formyltransferase 1 (EC 2.1.2.2). Genes: purN (FRUB_06301, A0A225DPT4)
  N(1)-(5-phospho-beta-D-ribosyl)glycinamide + (6R)-10-formyltetrahydrofolate = N(2)-formyl-N(1)-(5-phospho-beta-D-ribosyl)glycinamide + (6S)-5,6,7,8-tetrahydrofolate + H(+) [RHEA:15053]

Sub-pathway: 5-amino-1-(5-phospho-D-ribosyl)imidazole from N(2)-formyl-N(1)-(5-phospho-D-ribosyl)glycinamide
Step 1 of 2: phosphoribosylformylglycinamidine synthase (EC 6.3.5.3). Genes: purL (FRUB_02329, A0A225E7I5)
  N(2)-formyl-N(1)-(5-phospho-beta-D-ribosyl)glycinamide + L-glutamine + ATP + H2O = 2-formamido-N(1)-(5-O-phospho-beta-D-ribosyl)acetamidine + L-glutamate + ADP + phosphate + H(+) [RHEA:17129]
Step 2 of 2: phosphoribosylformylglycinamidine cyclo-ligase (EC 6.3.3.1). Genes: purM (FRUB_08101, A0A225DAG8)
  2-formamido-N(1)-(5-O-phospho-beta-D-ribosyl)acetamidine + ATP = 5-amino-1-(5-phospho-beta-D-ribosyl)imidazole + ADP + phosphate + H(+) [RHEA:23032]

Sub-pathway: 5-amino-1-(5-phospho-D-ribosyl)imidazole-4-carboxylate from 5-amino-1-(5-phospho-D-ribosyl)imidazole (N5-CAIR route)
Step 1 of 2: 5-(carboxyamino)imidazole ribonucleotide synthase (EC 6.3.4.18). Genes: purK (FRUB_01121, A0A225E1F8)
  5-amino-1-(5-phospho-beta-D-ribosyl)imidazole + hydrogencarbonate + ATP = 5-carboxyamino-1-(5-phospho-D-ribosyl)imidazole + ADP + phosphate + 2 H(+) [RHEA:19317]
Step 2 of 2: 5-(carboxyamino)imidazole ribonucleotide mutase (EC 5.4.99.18). Genes: purE (FRUB_09933, A0A225D0H2)
  5-carboxyamino-1-(5-phospho-D-ribosyl)imidazole + H(+) = 5-amino-1-(5-phospho-D-ribosyl)imidazole-4-carboxylate [RHEA:13193]

Sub-pathway: 5-amino-1-(5-phospho-D-ribosyl)imidazole-4-carboxamide from 5-amino-1-(5-phospho-D-ribosyl)imidazole-4-carboxylate
Step 1 of 2: phosphoribosylaminoimidazolesuccinocarboxamide synthase (EC 6.3.2.6). Genes: purC (FRUB_09366, A0A225D761)
  5-amino-1-(5-phospho-D-ribosyl)imidazole-4-carboxylate + L-aspartate + ATP = (2S)-2-[5-amino-1-(5-phospho-beta-D-ribosyl)imidazole-4-carboxamido]succinate + ADP + phosphate + 2 H(+) [RHEA:22628]

Sub-pathway: formate from 10-formyl-5,6,7,8-tetrahydrofolate
Step 1 of 1: formyltetrahydrofolate deformylase (EC 3.5.1.10). Genes: purU (FRUB_03142, A0A225DR20)
  (6R)-10-formyltetrahydrofolate + H2O = (6S)-5,6,7,8-tetrahydrofolate + formate + H(+) [RHEA:19833]

Pathway: IMP biosynthesis via de novo pathway (purine metabolism) in Fimbriiglobus ruber.
